Pathway: Tryptophan metabolism - Fischerella sp. NIES-3754
KEGG pathway fis00380
Organism: Fischerella sp. NIES-3754 (Prokaryotes > Bacteria > Cyanobacteriota > Fischerella)
Derived from the reference map by orthology, which does not show that the pathway is active here.
Class: Metabolism > Amino acid metabolism

Reactions
Indole-3-acetaldehyde => Indole-3-acetate. Indole-3-acetaldehyde + NAD+ + H2O <=> Indole-3-acetate + NADH + H+ (R02678, EC 1.2.1.3). Catalysed by aldehyde dehydrogenase (NAD+): FIS3754_13750.
Indolepyruvate => Indole-3-acetate. Indolepyruvate + NADPH + H+ + Oxygen <=> Indole-3-acetate + NADP+ + H2O + CO2 (R10181, EC 1.14.13.168). Catalysed by indole-3-pyruvate monooxygenase: FIS3754_17440.
(Indol-3-yl)acetamide => Indole-3-acetate. (Indol-3-yl)acetamide + H2O <=> Indole-3-acetate + Ammonia (R03096, EC 3.5.1.4). Catalysed by amidase: FIS3754_27320, FIS3754_42120.
2-Oxoadipate => Glutaryl-CoA. 2-Oxoadipate + CoA + NAD+ <=> Glutaryl-CoA + CO2 + NADH + H+ (R01933, EC 1.2.1.-). Catalysed by dihydrolipoyl dehydrogenase: FIS3754_32060.
5-Hydroxyindoleacetaldehyde => 5-Hydroxyindoleacetate. 5-Hydroxyindoleacetaldehyde + NAD+ + H2O <=> 5-Hydroxyindoleacetate + H+ + NADH (R04903, EC 1.2.1.3). Catalysed by aldehyde dehydrogenase (NAD+): FIS3754_13750.
